# Cytokine-cytokine receptor interaction - Oncorhynchus mykiss (rainbow trout) (part 1 of 2)
KEGG pathway omy04060
Organism: Oncorhynchus mykiss (rainbow trout) (Eukaryotes > Animals > Fishes > other Teleostei)
Projected from a reference pathway through KEGG orthologs, so not all of it need apply to this organism.
Class: Environmental Information Processing > Signaling molecules and interaction

Cytokines are soluble extracellular proteins or glycoproteins that are crucial intercellular regulators and mobilizers of cells engaged in innate as well as adaptive inflammatory host defenses, cell growth, differentiation, cell death, angiogenesis, and development and repair processes aimed at the restoration of homeostasis. Cytokines are released by various cells in the body, usually in response to an activating stimulus, and they induce responses through binding to specific receptors on the cell surface of target cells. Cytokines can be grouped by structure into different families and their receptors can likewise be grouped.

Interactions and regulation (reference wiring, genes placed by orthology):
* il6/110496949 [IL6] activates the complex of gp130 group (gp130, 110486918 [IL6ST], 110509538 [IL6ST], 110522754 [IL6ST], 110537852 [IL6ST]) + il6r/118936246 [IL6R].
* ifn1 group (ifn1, ifn5, ifn3, ifn2, ifnphi1, 100136140 [IFNA], 110485144 [IFNA], 110485148 [IFNA], 110510821 [IFNA], 110511235 [IFNA], 110517168 [IFNA], 110517705 [IFNA], 110517824 [IFNA], 110538043 [IFNA], 110538045 [IFNA], 110538046 [IFNA], 110538047 [IFNA], 110538048 [IFNA], 110538049 [IFNA], 110538053 [IFNA], 110538058 [IFNA], 110538059 [IFNA], 110538937 [IFNA], 110538938 [IFNA], 110538940 [IFNA], 110538941 [IFNA], 110538942 [IFNA], 110539157 [IFNA], 110539158 [IFNA], 110539160 [IFNA], 110539161 [IFNA], 118936262 [IFNA], 118936363 [IFNA], 118936417 [IFNA], 118937708 [IFNA], 118937709 [IFNA], 118937711 [IFNA], 118937713 [IFNA], 118937891 [IFNA], 118937892 [IFNA], 118937893 [IFNA], 118938066 [IFNA], 118938067 [IFNA], 118938265 [IFNA], 118938266 [IFNA], 118938267 [IFNA], 118938268 [IFNA], 118938269 [IFNA], 118938270 [IFNA], 118938271 [IFNA], 118938272 [IFNA], 118938273 [IFNA], 118938274 [IFNA], 118951907 [IFNA], 118951912 [IFNA], 118951913 [IFNA], 118951914 [IFNA], 118951915 [IFNA], 118951916 [IFNA], 118951917 [IFNA]) activates the complex of 110501424 [IFNAR2]/110520638 [IFNAR2] + 110527592 [IFNAR1].
* tnf group (tnf, tnfa, tnf-alpha, 110496727 [TNF]) activates 110509528 [TNFRSF1A]/110509537 [TNFRSF1A] and tnfrsf1b/110494628 [TNFRSF1B].
* 110502937 [CCL25]/110524219 [CCL25] activates ccr9a group (ccr9a, 110489889 [CCR9], 110509110 [CCR9], 110535665 [CCR9]) and ackr4b group (ackr4b, ackr4a, 110508867 [ACKR4], 110535609 [ACKR4]).
* ccl19a.1/110509876 [CCL19]/110523665 [CCL19] activates ackr4b group and ccr10/101268960 [CCR7]/110485902 [CCR7].
* 110536449 [CCL21] activates ackr4b group and ccr10/101268960 [CCR7]/110485902 [CCR7].
* ccl36.1/110500745 [CCL3]/110514811 [CCL3] activates 110485888 [CCR5]/110512719 [CCR5].
* il-8/110538491 [IL8] activates il8r group (il8r, 110495453 [CXCR2], 110497002 [CXCR2], 110501285 [CXCR2], 110520605 [CXCR2], 118936566 [CXCR2], 118941101 [CXCR2]).
* il11/il11b/110509048 [IL11] activates the complex of il11ra/110524930 [IL11RA] + gp130 group.
* il12b2 group (il12b2, il12bb, 110503453 [IL12A], 110507263 [IL12A], 110508876 [IL12A], 110489482 [IL12B], 110504616 [IL12B], 110533322 [IL12B]) activates the complex of il23r/il12rb2 + 110493709 [IL12RB1]/110524147 [IL12RB1].
* 110492907 [IL23A] activates 110493709 [IL12RB1]/110524147 [IL12RB1].
* ifngamma1/ifngamma2/118938933 [IFNG] activates the complex of ifngr2a/ifngr2b + ifngr1l group (ifngr1l, ifngr1, 110485858 [IFNGR1], 110499283 [IFNGR1]).
* light group (light, tnfsf14b, 110486729 [TNFSF14], 118940077 [TNFSF14]) activates tnr5 group (tnr5, 110532760 [TNFRSF14], 110532762 [TNFRSF14], 110532763 [TNFRSF14], 110532768 [TNFRSF14], 110532769 [TNFRSF14], 110532774 [TNFRSF14]) and tnfrsf11b group (tnfrsf11b, 100136637 [TNFRSF6B], 110488319 [TNFRSF6B], 110491862 [TNFRSF6B]).
* faslg/110521615 [TNFSF6]/110525015 [TNFSF6] activates tnfrsf11b group and fas/110529004 [TNFRSF6].
* tgfb1a/100136774 [TGFB1]/110534057 [TGFB1] is linked to the complex of tgfbr1b group (tgfbr1b, 110508669 [TGFBR1], 110530388 [TGFBR1], 110535204 [TGFBR1]) + tgfr2 group (tgfr2, tgfbr2b, tgfbr2l, 110496033 [TGFBR2], 110501778 [TGFBR2]) (relation type not given).
* tgfb5/tgfb2/110490140 [TGFB2] is linked to the complex of tgfbr1b group + tgfr2 group (relation type not given).
* tgfb3 group (tgfb3, 110505545 [TGFB3], 110522636 [TGFB3], 110529294 [TGFB3]) is linked to the complex of tgfbr1b group + tgfr2 group and the complex of acvrl1/110532700 [ACVRL1] + tgfr2 group (relation type not given).
* gdf15/110508214 [GDF15] is linked to tgfr2 group (relation type not given).
* bmp16 group (bmp16, admp, 110491444 [BMP2], 110503302 [BMP2], 110522446 [BMP2], 110529872 [BMP2]) activates the complex of bmpr1aa/110502384 [BMPR1A] + acvr2aa group (acvr2aa, 110495930 [ACVR2A], 110501883 [ACVR2A], 110527542 [ACVR2A]), the complex of bmpr1aa/110502384 [BMPR1A] + actriib/110531045 [ACVR2B]/110535274 [ACVR2B], the complex of bmpr1aa/110502384 [BMPR1A] + bmpr2b/110504983 [BMPR2]/110524928 [BMPR2], the complex of acvr2aa group + bmpr1bb/bmpr1ba/110536815 [BMPR1B], the complex of bmpr1bb/bmpr1ba/110536815 [BMPR1B] + actriib/110531045 [ACVR2B]/110535274 [ACVR2B] and the complex of bmpr2b/110504983 [BMPR2]/110524928 [BMPR2] + bmpr1bb/bmpr1ba/110536815 [BMPR1B].
* bmp4/110505700 [BMP4]/118936649 [BMP4] activates the complex of bmpr1aa/110502384 [BMPR1A] + acvr2aa group, the complex of bmpr1aa/110502384 [BMPR1A] + actriib/110531045 [ACVR2B]/110535274 [ACVR2B], the complex of bmpr1aa/110502384 [BMPR1A] + bmpr2b/110504983 [BMPR2]/110524928 [BMPR2], the complex of acvr2aa group + bmpr1bb/bmpr1ba/110536815 [BMPR1B], the complex of bmpr1bb/bmpr1ba/110536815 [BMPR1B] + actriib/110531045 [ACVR2B]/110535274 [ACVR2B] and the complex of bmpr2b/110504983 [BMPR2]/110524928 [BMPR2] + bmpr1bb/bmpr1ba/110536815 [BMPR1B].
* gdf5/110493841 [GDF5] activates the complex of bmpr1aa/110502384 [BMPR1A] + acvr2aa group, the complex of bmpr1aa/110502384 [BMPR1A] + actriib/110531045 [ACVR2B]/110535274 [ACVR2B], the complex of bmpr1aa/110502384 [BMPR1A] + bmpr2b/110504983 [BMPR2]/110524928 [BMPR2], the complex of acvr2aa group + bmpr1bb/bmpr1ba/110536815 [BMPR1B], the complex of bmpr1bb/bmpr1ba/110536815 [BMPR1B] + actriib/110531045 [ACVR2B]/110535274 [ACVR2B] and the complex of bmpr2b/110504983 [BMPR2]/110524928 [BMPR2] + bmpr1bb/bmpr1ba/110536815 [BMPR1B].
* gdf6b/110489843 [GDF6]/110518755 [GDF6] activates the complex of bmpr1aa/110502384 [BMPR1A] + acvr2aa group, the complex of bmpr1aa/110502384 [BMPR1A] + actriib/110531045 [ACVR2B]/110535274 [ACVR2B], the complex of bmpr1aa/110502384 [BMPR1A] + bmpr2b/110504983 [BMPR2]/110524928 [BMPR2], the complex of acvr2aa group + bmpr1bb/bmpr1ba/110536815 [BMPR1B], the complex of bmpr1bb/bmpr1ba/110536815 [BMPR1B] + actriib/110531045 [ACVR2B]/110535274 [ACVR2B] and the complex of bmpr2b/110504983 [BMPR2]/110524928 [BMPR2] + bmpr1bb/bmpr1ba/110536815 [BMPR1B].
* ccl44 activates 110485869 [CCR4] group (110485869 [CCR4], 110485879 [CCR4], 110508673 [CCR4], 110512703 [CCR4], 110530382 [CCR4]).
* cxcd2/cxcl8c/cxcf1a activates cxcr3.1 group (cxcr3.1, cxcr3.2, 110514317 [CXCR3], 110537622 [CXCR3], 110537629 [CXCR3]).
* 100135977 [CXCL11] group (100135977 [CXCL11], 100170204 [CXCL11], 100301634 [CXCL11], 110536453 [CXCL11], 118937412 [CXCL11], 118937413 [CXCL11]) activates cxcr3.1 group.
* il15/il2/110498449 [IL15] activates the complex of 110490348 [IL15RA] + il2rc2/100136033 [IL2RG] + il2rb2 group (il2rb2, il2rb, 110495069 [IL2RB], 110495071 [IL2RB], 110495072 [IL2RB], 110495073 [IL2RB], 110513456 [IL2RB]).
* il21/110505089 [IL21] activates the complex of 110486324 [IL21R]/110492884 [IL21R]/110538267 [IL21R] + il2rc2/100136033 [IL2RG].
* ebi3/110533775 [IL27]/110537349 [IL27] activates gp130 group.
* il1b group (il1b, 100136024 [IL1B], 110509557 [IL1B], 110536401 [IL1B]) activates the complex of 110490048 [IL1RAP] + il1rl2/zmp:0000000936/110502091 [IL1R1] and il-1rii.
* 110523275 [TNFSF15] activates tnfrsf11b group and 110532217 [TNFRSF25].
* tnfsf10/110489618 [TNFSF10] activates tnfrsfa group (tnfrsfa, hdr, 110509702 [TNFRSF10A_B], 110536280 [TNFRSF10A_B]).
* 110491436 [GDF2] is linked to the complex of acvrl1/110532700 [ACVRL1] + acvr2aa group and the complex of acvrl1/110532700 [ACVRL1] + bmpr2b/110504983 [BMPR2]/110524928 [BMPR2] (relation type not given).
* 110499036 [BMP10] group (110499036 [BMP10], 110523771 [BMP10], 110525870 [BMP10], 110537151 [BMP10]) is linked to the complex of acvrl1/110532700 [ACVRL1] + acvr2aa group and the complex of acvrl1/110532700 [ACVRL1] + bmpr2b/110504983 [BMPR2]/110524928 [BMPR2] (relation type not given).
* inh/110528842 [INHA] is linked to acvr2aa group and actriib/110531045 [ACVR2B]/110535274 [ACVR2B] (relation type not given).
* bmp3/110536502 [BMP3] is linked to actriib/110531045 [ACVR2B]/110535274 [ACVR2B] (relation type not given).
* 110497772 [GDF7]/110505692 [GDF7] activates the complex of bmpr1aa/110502384 [BMPR1A] + acvr2aa group, the complex of bmpr1aa/110502384 [BMPR1A] + actriib/110531045 [ACVR2B]/110535274 [ACVR2B], the complex of bmpr1aa/110502384 [BMPR1A] + bmpr2b/110504983 [BMPR2]/110524928 [BMPR2], the complex of acvr2aa group + bmpr1bb/bmpr1ba/110536815 [BMPR1B], the complex of bmpr1bb/bmpr1ba/110536815 [BMPR1B] + actriib/110531045 [ACVR2B]/110535274 [ACVR2B] and the complex of bmpr2b/110504983 [BMPR2]/110524928 [BMPR2] + bmpr1bb/bmpr1ba/110536815 [BMPR1B].
* bmp15 activates the complex of bmpr2b/110504983 [BMPR2]/110524928 [BMPR2] + bmpr1bb/bmpr1ba/110536815 [BMPR1B].
* cxcl13 group (cxcl13, 110510500 [CXCL13], 110518225 [CXCL13], 118964815 [CXCL13]) activates cxcr3.1 group and cxcr5.
* cxcl12a group (cxcl12a, cxcl12b, 110485539 [CXCL12], 110502234 [CXCL12]) activates cxcr4b group (cxcr4b, 110516585 [CXCR4], 110520024 [CXCR4], 110530627 [CXCR4]) and 110501640 [CXCR7] group (110501640 [CXCR7], 110520437 [CXCR7], 118941094 [CXCR7], 118965241 [CXCR7]).
* clcf1/110504156 [CLCF1] activates the complex of cntfr/118964552 [CNTFR] + lifra/osmr/100653455 [LIFR] + gp130 group.
* m17/110537176 [CTF2] activates the complex of lifra/osmr/100653455 [LIFR] + gp130 group.
* il-18 activates the complex of 110511354 [IL18RAP]/118965334 [IL18RAP] + 110518831 [IL18R1]/118941082 [IL18R1].
* 110524910 [EDA]/110533846 [EDA]/110537277 [EDA] activates edar/110520359 [EDAR].
* 110524910 [EDA]/110533846 [EDA]/110537277 [EDA] activates eda2r/110533836 [EDA2R].
* ngfb/ngfa/110515522 [NGFB] activates ngfrb group (ngfrb, nradd, 110486699 [NGFR], 110538653 [NGFR]).
* gdf10a/110491438 [GDF10]/110499035 [GDF10] is linked to the complex of 110491966 [ACVR1B] group (110491966 [ACVR1B], 110494313 [ACVR1B], 110528117 [ACVR1B], 110532699 [ACVR1B]) + acvr2aa group (relation type not given).
* 110494206 [GDF11]/110528233 [GDF11] is linked to the complex of tgfbr1b group + acvr2aa group, the complex of tgfbr1b group + actriib/110531045 [ACVR2B]/110535274 [ACVR2B], the complex of 110491966 [ACVR1B] group + acvr2aa group and the complex of 110491966 [ACVR1B] group + actriib/110531045 [ACVR2B]/110535274 [ACVR2B] (relation type not given).
* 110514657 [CCL13]/110515790 [CCL13] activates ackr4b group.
* il-17a/110504334 [IL17A] activates the complex of il17ra1a/110490693 [IL17RA]/110500081 [IL17RA] + wu:fl23c11/il17rc/110528435 [IL17RC].
* tnfsf11 group (tnfsf11, 100136320 [TNFSF11], 110520367 [TNFSF11], 110527377 [TNFSF11]) activates 110520706 [TNFRSF11B] and tnfrsf11a/110489589 [TNFRSF11A].
* inhbaa group (inhbaa, inhbab, 110529989 [INHBA], 110535572 [INHBA]) is linked to the complex of 110491966 [ACVR1B] group + acvr2aa group and the complex of 110491966 [ACVR1B] group + actriib/110531045 [ACVR2B]/110535274 [ACVR2B] (relation type not given).
* 110494776 [INHBB] group (110494776 [INHBB], 110495886 [INHBB], 110501797 [INHBB], 110520286 [INHBB], 110527500 [INHBB], 110527696 [INHBB]) is linked to the complex of 110491966 [ACVR1B] group + acvr2aa group, the complex of 110491966 [ACVR1B] group + actriib/110531045 [ACVR2B]/110535274 [ACVR2B], the complex of 110501520 [ACVR1C]/110520051 [ACVR1C] + acvr2aa group and the complex of 110501520 [ACVR1C]/110520051 [ACVR1C] + actriib/110531045 [ACVR2B]/110535274 [ACVR2B] (relation type not given).
* gdf3/118943614 [GDF3] is linked to the complex of 110491966 [ACVR1B] group + acvr2aa group, the complex of 110491966 [ACVR1B] group + actriib/110531045 [ACVR2B]/110535274 [ACVR2B], the complex of 110501520 [ACVR1C]/110520051 [ACVR1C] + acvr2aa group and the complex of 110501520 [ACVR1C]/110520051 [ACVR1C] + actriib/110531045 [ACVR2B]/110535274 [ACVR2B] (relation type not given).
* ndr2 group (ndr2, ndr1, 110509752 [NODAL], 110515815 [NODAL], 110525714 [NODAL], 110536087 [NODAL]) is linked to the complex of 110491966 [ACVR1B] group + acvr2aa group, the complex of 110491966 [ACVR1B] group + actriib/110531045 [ACVR2B]/110535274 [ACVR2B], the complex of 110501520 [ACVR1C]/110520051 [ACVR1C] + acvr2aa group and the complex of 110501520 [ACVR1C]/110520051 [ACVR1C] + actriib/110531045 [ACVR2B]/110535274 [ACVR2B] (relation type not given).
* mstnb/mstn2a/100135920 [MSTN] activates the complex of tgfbr1b group + actriib/110531045 [ACVR2B]/110535274 [ACVR2B] and the complex of 110491966 [ACVR1B] group + actriib/110531045 [ACVR2B]/110535274 [ACVR2B].
* bmp5/110502694 [BMP5] activates the complex of acvr2aa group + acvr1l group (acvr1l, 110501518 [ACVR1], 110520052 [ACVR1], 110528876 [ACVR1]), the complex of acvr1l group + actriib/110531045 [ACVR2B]/110535274 [ACVR2B], the complex of bmpr2b/110504983 [BMPR2]/110524928 [BMPR2] + acvr1l group, the complex of bmpr1aa/110502384 [BMPR1A] + acvr2aa group, the complex of bmpr1aa/110502384 [BMPR1A] + actriib/110531045 [ACVR2B]/110535274 [ACVR2B], the complex of bmpr1aa/110502384 [BMPR1A] + bmpr2b/110504983 [BMPR2]/110524928 [BMPR2], the complex of bmpr1bb/bmpr1ba/110536815 [BMPR1B] + acvr2aa group, the complex of bmpr1bb/bmpr1ba/110536815 [BMPR1B] + actriib/110531045 [ACVR2B]/110535274 [ACVR2B] and the complex of bmpr2b/110504983 [BMPR2]/110524928 [BMPR2] + bmpr1bb/bmpr1ba/110536815 [BMPR1B].
* bmp6/110535239 [BMP6] activates the complex of acvr2aa group + acvr1l group, the complex of acvr1l group + actriib/110531045 [ACVR2B]/110535274 [ACVR2B], the complex of bmpr2b/110504983 [BMPR2]/110524928 [BMPR2] + acvr1l group, the complex of bmpr1aa/110502384 [BMPR1A] + acvr2aa group, the complex of bmpr1aa/110502384 [BMPR1A] + actriib/110531045 [ACVR2B]/110535274 [ACVR2B], the complex of bmpr1aa/110502384 [BMPR1A] + bmpr2b/110504983 [BMPR2]/110524928 [BMPR2], the complex of bmpr1bb/bmpr1ba/110536815 [BMPR1B] + acvr2aa group, the complex of bmpr1bb/bmpr1ba/110536815 [BMPR1B] + actriib/110531045 [ACVR2B]/110535274 [ACVR2B] and the complex of bmpr2b/110504983 [BMPR2]/110524928 [BMPR2] + bmpr1bb/bmpr1ba/110536815 [BMPR1B].
* 100136282 [BMP7] group (100136282 [BMP7], 110491122 [BMP7], 110494536 [BMP7], 110517304 [BMP7]) activates the complex of acvr2aa group + acvr1l group, the complex of acvr1l group + actriib/110531045 [ACVR2B]/110535274 [ACVR2B], the complex of bmpr2b/110504983 [BMPR2]/110524928 [BMPR2] + acvr1l group, the complex of bmpr1aa/110502384 [BMPR1A] + acvr2aa group, the complex of bmpr1aa/110502384 [BMPR1A] + actriib/110531045 [ACVR2B]/110535274 [ACVR2B], the complex of bmpr1aa/110502384 [BMPR1A] + bmpr2b/110504983 [BMPR2]/110524928 [BMPR2], the complex of bmpr1bb/bmpr1ba/110536815 [BMPR1B] + acvr2aa group, the complex of bmpr1bb/bmpr1ba/110536815 [BMPR1B] + actriib/110531045 [ACVR2B]/110535274 [ACVR2B] and the complex of bmpr2b/110504983 [BMPR2]/110524928 [BMPR2] + bmpr1bb/bmpr1ba/110536815 [BMPR1B].
* 110489282 [BMP8]/110496162 [BMP8] activates the complex of acvr2aa group + acvr1l group, the complex of acvr1l group + actriib/110531045 [ACVR2B]/110535274 [ACVR2B], the complex of bmpr2b/110504983 [BMPR2]/110524928 [BMPR2] + acvr1l group, the complex of bmpr1aa/110502384 [BMPR1A] + acvr2aa group, the complex of bmpr1aa/110502384 [BMPR1A] + actriib/110531045 [ACVR2B]/110535274 [ACVR2B], the complex of bmpr1aa/110502384 [BMPR1A] + bmpr2b/110504983 [BMPR2]/110524928 [BMPR2], the complex of bmpr1bb/bmpr1ba/110536815 [BMPR1B] + acvr2aa group, the complex of bmpr1bb/bmpr1ba/110536815 [BMPR1B] + actriib/110531045 [ACVR2B]/110535274 [ACVR2B] and the complex of bmpr2b/110504983 [BMPR2]/110524928 [BMPR2] + bmpr1bb/bmpr1ba/110536815 [BMPR1B].
* il10/il10b activates the complex of crfb4 group (crfb4, crfb5, 101268957 [IL10RB], 110501422 [IL10RB], 110501423 [IL10RB], 110520635 [IL10RB]) + il10r1/110507445 [IL10RA].
* il17a/f1/il17a/f3/110505720 [IL17F] activates the complex of il17ra1a/110490693 [IL17RA]/110500081 [IL17RA] + wu:fl23c11/il17rc/110528435 [IL17RC].
* il17c1/il17c/110518912 [IL17C] activates 110491127 [IL17RE]/110531978 [IL17RE].
* cd40l/110488745 [TNFSF5] activates cd40/101268951 [TNFRSF5].
* gdf9/110489166 [GDF9] is linked to the complex of 110491966 [ACVR1B] group + bmpr2b/110504983 [BMPR2]/110524928 [BMPR2] (relation type not given).
* ccl20b group (ccl20b, ccl20a.3, 110508456 [CCL20], 110530649 [CCL20], 110530729 [CCL20], 110530731 [CCL20], 110531007 [CCL20], 118938789 [CCL20], 118938790 [CCL20]) activates 110498070 [CCR6] group (110498070 [CCR6], 110505380 [CCR6], 110522508 [CCR6], 110531086 [CCR6], 118944138 [CCR6]).
* epoa group (epoa, 110509923 [EPO], 110531655 [EPO], 110533936 [EPO]) activates epor/110538308 [EPOR].
* gh1 group (gh1, gh2, smtla, smtlb) activates ghr1 group (ghr1, ghr, ghra, 100135988 [GHR]).
* prl group (prl, 110521934 [PRL], 118938931 [PRL], 118943005 [PRL]) activates prlra group (prlra, prlrb, 110513917 [PRLR], 118965336 [PRLR]).
* thpo/110504093 [THPO] activates mpl/110524756 [TPOR].
* il20 activates the complex of il20ra/101268947 [IL20RA] + il20rb and il20rb.
* il-22 activates crfb4 group.
* 100136088 [IL16] group (100136088 [IL16], 110526988 [IL16], si:dkey-92i15.4, 110536068 [IL16]) activates cd4-1/110501538 [CD4].
* tnfsf13 activates 110499590 [TNFRSF17] and tnfrsf13b/110499048 [TNFRSF13B].
* tnfsf13b/balm/110504548 [TNFSF13B] activates 110499590 [TNFRSF17], tnfrsf13b/110499048 [TNFRSF13B] and 118938457 [TNFRSF13C].
* amh is linked to acvr1l group and bmpr1aa/110502384 [BMPR1A] (relation type not given).
* 110538077 [CSF3] activates csf3r.
* lep/lepb activates lepr/110521795 [LEPR].
* il34/110520098 [IL34] activates 100136949 [CSF1R] group (100136949 [CSF1R], 100136950 [CSF1R], 110504828 [CSF1R], 110534179 [CSF1R]).
* csf1/csf1a activates 100136949 [CSF1R] group.

Genes:
* inh (100135804): inhibin precursor [K05500]
* ccl20b (100135878): C-C motif chemokine 20b precursor [K14625]
* il8r (100135914): interleukin 8 receptor [K05050]
* mstnb (100135919): myostatin b precursor [K05497]
* 100135920: growth differentiation factor 8 [K05497]
* 100135968: interleukin 13 receptor alpha-2 precursor [K05077]
* 100135977: C-X-C motif chemokine 11 [K12672]
* 100135988: growth hormone receptor [K05080]
* 100136024: interleukin 1 beta [K04519]
* il-1rii (100136032): interleukin-1 receptor type II precursor [K04387]
* 100136033: cytokine receptor common gamma chain precursor [K05070]
* tnf-alpha (100136034): putative tumour necrosis factor alpha [K03156]
* il1rl2 (100136037): interleukin-1 receptor type 1 precursor [K04386]
* il-8 (100136039): putative cxc chemokine precursor [K10030]
* tnf (100136064): tumor necrosis factor [K03156]
* il11 (100136075): interleukin-11 precursor [K05417]
* il12b2 (100136086): interleukin-12 beta chain precursor [K05425]
* 100136088: interleukin 16 [K22628]
* csf1 (100136089): macrophage colony-stimulating factor precursor [K05453]
* il15 (100136090): interleukin 15 precursor [K05433]
* il17d (100136099): interleukin-17D precursor [K05492]
* csf3r (100136103): granulocyte colony-stimulating factor receptor precursor [K05061]
* ebi3 (100136106): interleukin-27 subunit beta precursor [K24476]
* il17ra1a (100136114): interleukin-17 receptor precursor [K05164]
* ifngr1l (100136117): interferon gamma receptor 1 precursor [K05132]
* cxcr3.1 (100136126): C-X-C chemokine receptor type 3.1 [K04188]
* lep (100136133): leptin precursor [K05424]
* 100136140: interferon alpha [K05414]
* ifn1 (100136273): interferon a3 precursor [K05414]
* ghr1 (100136277): growth hormone receptor isoform 1 precursor [K05080]
* 100136282: bone morphogenetic protein 7 [K16621]
* cd4-1 (100136285): CD4-1 molecule precursor [K06454]
* cxcd2 (100136313): CXC chemokine d2 precursor [K05416]
* tnfsf13b (100136316): tumor necrosis factor ligand superfamily member 13B [K05476]
* tnfsf10 (100136317): TNF superfamily member 10-like protein [K04721]
* balm (100136318): BAFF and APRIL-like molecule [K05476]
* light (100136319): TNF superfamily member 14 [K05477]
* 100136320: TNF superfamily member 11 [K05473]
* mstn2a (100136340): myostatin 2a precursor [K05497]
* prlra (100136609): prolactin receptor precursor [K05081]
* 100136637: tumor necrosis factor receptor superfamily member 6B [K05143]
* il20ra (100136639): interleukin 20 receptor, alpha precursor [K05136]
* il-18 (100136640): interleukin 18 [K05482]
* il-17a (100136642): interleukin 17A precursor [K05489]
* ifngamma1 (100136643): interferon, gamma precursor [K04687]
* il21r (100136646): interleukin-21 receptor precursor [K05071]
* cxcr3.2 (100136649): C-X-C chemokine receptor type 3-2 isoform 1 [K04188]
* il6 (100136689): interleukin-6 precursor [K05405]
* cd40l (100136698): TNF superfamily member 5 [K03161]
* tnfsf13 (100136706): tumor necrosis factor ligand superfamily member 13 [K05475]
* gh1 (100136733): somatotropin-1 precursor [K05438]
* gh2 (100136734): somatotropin-2 precursor [K05438]
* 100136774: transforming growth factor beta-1 proprotein [K13375]
* ghr (100136789): growth hormone receptor precursor [K05080]
* prl (100136792): prolactin precursor [K05439]
* il10 (100136835): interleukin-10 precursor [K05443]
* 100136949: macrophage colony-stimulating factor receptor precursor [K05090; EC 2.7.10.1]
* 100136950: macrophage colony stimulating factor receptor-like precursor [K05090; EC 2.7.10.1]
* 100170204: C-X-C motif chemokine 11 [K12672]
* gdf9 (100170214): growth/differentiation factor 9 isoform X1 [K22673]
* ifn5 (100286821): type I interferon 5 precursor [K05414]
* 100301634: C-X-C motif chemokine 11 [K12672]
* ifngr2a (100301644): interferon gamma receptor 2a precursor [K05133]
* actriib (100301655): activin receptor IIB precursor [K13596; EC 2.7.11.30]
* ifn3 (100301673): type I interferon 3 precursor [K05414]
* ifngamma2 (100301675): interferon gamma 2 [K04687]
* ifn2 (100301676): type I interferon 2 precursor [K05414]
* ccl13 (100301860): small inducible cytokine A13 isoform X1 [K21097]
* il-22 (100302641): interleukin 22 precursor [K05445]
* il2 (100302642): interleukin 2 precursor [K05433]
* tnr5 (100305279): tumor necrosis factor receptor superfamily member 5 [K05152]
* il17c1 (100462681): interleukin 17C1 precursor [K05491]
* il17c (100462682): interleukin 17C2 precursor [K05491]
* m17 (100499593): IL-6 subfamily cytokine M17 precursor [K24382]
* il20 (100499621): interleukin 19 like precursor [K22667]
* il21 (100653437): interleukin-21 precursor [K05434]
* il4r2 (100653445): IL-4 receptor-2 precursor [K05071]
* il13ra1a (100653446): IL-13 receptor-alpha-1-a precursor [K05076]
* il13ra1b (100653447): IL-13 receptor-alpha-1-b precursor [K05076]
* 100653455: leukemia inhibitory factor receptor isoform X1 [K05058]
* il10b (100653479): IL-10b protein precursor [K05443]
* il13ra2b (100653488): IL-13 receptor-alpha-2-b precursor [K05077]
* il34 (100873160): interleukin-34 precursor [K22633]
* il2rb2 (101268906): interleukin-2 receptor beta chain-2 precursor [K05069]
* il2rb (101268907): interleukin-2 receptor subunit beta precursor [K05069]
* il2rc2 (101268908): interleukin-2 receptor gamma chain-2 precursor [K05070]
* gp130 (101268915): interleukin 6 signal transducer GP130 protein precursor [K05060]
* cxcl8c (101268931): chemokine CXCL8c precursor [K05416]
* cxcf1a (101268932): chemokine CXCF1a precursor [K05416]
* cxcl12a (101268934): chemokine CXCL12a precursor [K10031]
* cxcl13 (101268935): chemokine CXCL13 precursor [K10032]
* cxcl14 (101268936): C-X-C motif chemokine 14 precursor [K10033]
* tgfb1a (101268942): transforming growth factor, beta 1a precursor [K13375]
* tgfr2 (101268944): TGF receptor-2 precursor [K04388; EC 2.7.11.30]
* 101268945: interleukin-7 receptor subunit alpha isoform X1 [K05072]
* il10r1 (101268946): IL-10 receptor-1 precursor [K05134]
* 101268947: interleukin 20 receptor alpha [K05136]
* crfb4 (101268948): cytokine receptor family member b4 precursor [K05135]
* crfb5 (101268949): cytokine receptor family member b5 precursor [K05135]
* cd40 (101268950): tumor necrosis factor receptor superfamily member 5 precursor [K03160]
* 101268951: tumor necrosis factor receptor superfamily member 5 [K03160]
* 101268957: interferon alpha/beta receptor 1b [K05135]
* 101268960: CC chemokine receptor 7 [K04182]
* il6r (101268967): interleukin-6 receptor subunit alpha precursor [K05055]
* cxcl12b (101268968): chemokine CXCL12b precursor [K10031]
* il1rl1 (101268979): interleukin 1 receptor-like 1 (ST2L) [K05171]
* 110485144: interferon alpha [K05414]
* 110485148: interferon alpha [K05414]
* 110485223: chemokine XC receptor 1-like [K04193]
* 110485539: C-X-C motif chemokine 12 [K10031]
* 110485858: interferon gamma receptor 1-like [K05132]
* 110485869: C-C chemokine receptor type 1 [K04179]
* 110485879: C-C chemokine receptor type 4 [K04179]
* 110485888: C-C chemokine receptor type 5 [K04180]
* 110485902: C-C chemokine receptor type 7 [K04182]
* 110486123: interleukin-3 receptor class 2 subunit beta isoform X2 [K04738]
